MapMan bin: Cell wall organisation > callose > callose synthase
Species: Chenopodium quinoa
Database: MapMan bin assignment (PLAZA 5.0)
Identifier: 21.7.1
Parent bin: Cell wall organisation > callose

Genes assigned to this bin (14):
AUR62014821 AUR62015142 AUR62017016 AUR62017872 AUR62019214 AUR62019215 AUR62037982 LOC110681970 LOC110694831 LOC110700158 LOC110701975 LOC110736132 LOC110736133 LOC110737914
